Organism: Oryza sativa Japonica Group. PlantSEED functional roles with their genes and reactions; genes were assigned by protein similarity to curated Arabidopsis enzymes.

Methionine gamma-lyase (EC 4.4.1.11)
  genes: LOC_Os03g50510.1
  H2O + L-Methionine <=> NH3 + 2-Oxobutyrate + MTTL
Acetolactate synthase large subunit (EC 2.2.1.6)
  genes: LOC_Os04g32010.1, LOC_Os02g30630.2, LOC_Os04g31960.1
  2 Pyruvate + H+ => CO2 + (S)-2-Acetolactate
  Pyruvate + H+ + 2-Oxobutyrate => CO2 + 2-Aceto-2-hydroxybutanoate
Acetolactate synthase small subunit (EC 2.2.1.6)
  genes: LOC_Os02g39570.1, LOC_Os11g14950.1
  2 Pyruvate + H+ => CO2 + (S)-2-Acetolactate
  Pyruvate + H+ + 2-Oxobutyrate => CO2 + 2-Aceto-2-hydroxybutanoate
Ketol-acid reductoisomerase (EC 1.1.1.86)
  genes: LOC_Os02g05780.1, LOC_Os01g46380.1, LOC_Os05g49800.1
  NADPH + H+ + 2-Aceto-2-hydroxybutanoate <=> NADP + 2,3-Dihydroxy-3-methylvalerate
  NADP + DIOH-ISOVALERATE <=> NADPH + H+ + (S)-2-Acetolactate
Dihydroxy-acid dehydratase (EC 4.2.1.9)
  genes: LOC_Os08g44530.1
  DIOH-ISOVALERATE => H2O + 3-Methyl-2-oxobutanoate
  2,3-Dihydroxy-3-methylvalerate => H2O + 3MOP
Branched-chain alpha-keto acid dehydrogenase, E1 component, alpha subunit (EC 1.2.4.4)
  genes: LOC_Os12g08260.2
  NAD + CoA + 4MOP <=> NADH + CO2 + Isovaleryl-CoA
  NAD + CoA + 3MOP <=> NADH + CO2 + 2-Methylbutyryl-CoA
  NAD + CoA + 3-Methyl-2-oxobutanoate <=> NADH + CO2 + Isobutyryl-CoA
Branched-chain alpha-keto acid dehydrogenase, E1 component, beta subunit (EC 1.2.4.4)
  genes: LOC_Os07g07470.1
  NAD + CoA + 4MOP <=> NADH + CO2 + Isovaleryl-CoA
  NAD + CoA + 3MOP <=> NADH + CO2 + 2-Methylbutyryl-CoA
  NAD + CoA + 3-Methyl-2-oxobutanoate <=> NADH + CO2 + Isobutyryl-CoA
Dihydrolipoamide acyltransferase component of branched-chain alpha-keto acid dehydrogenase complex (EC 2.3.1.168)
  genes: LOC_Os01g21160.1
  NAD + CoA + 4MOP <=> NADH + CO2 + Isovaleryl-CoA
  NAD + CoA + 3MOP <=> NADH + CO2 + 2-Methylbutyryl-CoA
  NAD + CoA + 3-Methyl-2-oxobutanoate <=> NADH + CO2 + Isobutyryl-CoA
Dihydrolipoamide dehydrogenase of branched-chain alpha-keto acid dehydrogenase (EC 1.8.1.4)
  genes: LOC_Os01g22520.1, LOC_Os05g06750.1
  NAD + CoA + 4MOP <=> NADH + CO2 + Isovaleryl-CoA
  NAD + CoA + 3MOP <=> NADH + CO2 + 2-Methylbutyryl-CoA
  NAD + CoA + 3-Methyl-2-oxobutanoate <=> NADH + CO2 + Isobutyryl-CoA
Threonine dehydratase biosynthetic (EC 4.3.1.19)
  genes: LOC_Os03g50510.1
  L-Threonine => NH3 + 2-Oxobutyrate
Branched-chain amino acid aminotransferase (EC 2.6.1.42)
  genes: LOC_Os10g40200.1, LOC_Os03g01600.1, LOC_Os05g48450.5, LOC_Os04g47190.2, LOC_Os03g12890.1
  2-Oxoglutarate + L-Valine <=> L-Glutamate + 3-Methyl-2-oxobutanoate
  2-Oxoglutarate + L-Isoleucine <=> L-Glutamate + 3MOP
  2-Oxoglutarate + L-Leucine <=> L-Glutamate + 4MOP
2-isopropylmalate synthase (EC 2.3.3.13)
  genes: LOC_Os11g04670.1, LOC_Os12g04440.1
  CoA + H+ + 2-Isopropylmalate <=> H2O + Acetyl-CoA + 3-Methyl-2-oxobutanoate
3-isopropylmalate dehydratase large subunit (EC 4.2.1.33)
  genes: LOC_Os02g03260.1
  3-Isopropylmalate <=> H2O + 2-Isopropylmaleate
  2-Isopropylmalate <=> H2O + 2-Isopropylmaleate
3-isopropylmalate dehydratase small subunit (EC 4.2.1.33)
  genes: LOC_Os02g43830.1
  3-Isopropylmalate <=> H2O + 2-Isopropylmaleate
  2-Isopropylmalate <=> H2O + 2-Isopropylmaleate
3-isopropylmalate dehydrogenase (EC 1.1.1.85)
  genes: LOC_Os03g45320.1
  NAD + 3-Isopropylmalate <=> NADH + H+ + 2-isopropyl-3-oxosuccinate

PlantSEED subsystem: Branched-chain amino acid metabolism.
Class: Amino acids
MetaCyc pathways covered: L-isoleucine biosynthesis I (from threonine); L-leucine biosynthesis; L-valine biosynthesis